A KEGG organism pathway
Organism: Bacillus subtilis subsp. subtilis 168 (Prokaryotes > Bacteria > Bacilli > Bacillus)

## Reactions
- L-Tyrosine => L-Tyrosyl-tRNA(Tyr). ATP + L-Tyrosine + tRNA(Tyr) <=> AMP + Diphosphate + L-Tyrosyl-tRNA(Tyr) (R02918, EC 6.1.1.1). Catalysed by tyrosyl-tRNA synthetase: tyrS (BSU29670), tyrZ (BSU38460).
- L-Alanine => L-Alanyl-tRNA. ATP + L-Alanine + tRNA(Ala) <=> AMP + Diphosphate + L-Alanyl-tRNA (R03038, EC 6.1.1.7). Catalysed by alanyl-tRNA synthetase: alaS (BSU27410).
- L-Arginine => L-Arginyl-tRNA(Arg). ATP + L-Arginine + tRNA(Arg) <=> AMP + Diphosphate + L-Arginyl-tRNA(Arg) (R03646, EC 6.1.1.19). Catalysed by arginyl-tRNA synthetase: argS (BSU37330).
- L-Asparagine => L-Asparaginyl-tRNA(Asn). ATP + L-Asparagine + tRNA(Asn) <=> AMP + Diphosphate + L-Asparaginyl-tRNA(Asn) (R03648, EC 6.1.1.22). Catalysed by asparaginyl-tRNA synthetase: asnC (BSU22360).
- L-Asparaginyl-tRNA(Asn) => L-Aspartyl-tRNA(Asn). L-Asparaginyl-tRNA(Asn) + L-Glutamate + Orthophosphate + ADP <=> L-Aspartyl-tRNA(Asn) + L-Glutamine + ATP + H2O (R04212, EC 6.3.5.6). Catalysed by aspartyl-tRNA(Asn)/glutamyl-tRNA(Gln) amidotransferase subunit A: gatA (BSU06680); aspartyl-tRNA(Asn)/glutamyl-tRNA(Gln) amidotransferase subunit B: gatB (BSU06690); aspartyl-tRNA(Asn)/glutamyl-tRNA(Gln) amidotransferase subunit C: gatC (BSU06670).
- L-Cysteine => L-Cysteinyl-tRNA(Cys). ATP + L-Cysteine + tRNA(Cys) <=> AMP + Diphosphate + L-Cysteinyl-tRNA(Cys) (R03650, EC 6.1.1.16). Catalysed by cysteinyl-tRNA synthetase: cysS (BSU00940).
- L-Glutamate => L-Glutamyl-tRNA(Gln). ATP + L-Glutamate + tRNA(Gln) <=> AMP + Diphosphate + L-Glutamyl-tRNA(Gln) (R03651, EC 6.1.1.24). Catalysed by nondiscriminating glutamyl-tRNA synthetase: gltX (BSU00920).
- Glutaminyl-tRNA => L-Glutamyl-tRNA(Gln). Glutaminyl-tRNA + L-Glutamate + Orthophosphate + ADP <=> L-Glutamyl-tRNA(Gln) + L-Glutamine + ATP + H2O (R03905, EC 6.3.5.7). Catalysed by aspartyl-tRNA(Asn)/glutamyl-tRNA(Gln) amidotransferase subunit A: gatA; aspartyl-tRNA(Asn)/glutamyl-tRNA(Gln) amidotransferase subunit B: gatB; aspartyl-tRNA(Asn)/glutamyl-tRNA(Gln) amidotransferase subunit C: gatC.
- Glycine => Glycyl-tRNA(Gly). ATP + Glycine + tRNA(Gly) <=> AMP + Diphosphate + Glycyl-tRNA(Gly) (R03654, EC 6.1.1.14). Catalysed by glycyl-tRNA synthetase alpha chain: glyQ (BSU25270); glycyl-tRNA synthetase beta chain: glyS (BSU25260).
- L-Histidine => L-Histidyl-tRNA(His). ATP + L-Histidine + tRNA(His) <=> AMP + Diphosphate + L-Histidyl-tRNA(His) (R03655, EC 6.1.1.21). Catalysed by histidyl-tRNA synthetase: hisS (BSU27560).
- L-Isoleucine => L-Isoleucyl-tRNA(Ile). ATP + L-Isoleucine + tRNA(Ile) <=> AMP + Diphosphate + L-Isoleucyl-tRNA(Ile) (R03656, EC 6.1.1.5). Catalysed by isoleucyl-tRNA synthetase: ileS (BSU15430).
- L-Leucine => L-Leucyl-tRNA. ATP + L-Leucine + tRNA(Leu) <=> AMP + Diphosphate + L-Leucyl-tRNA (R03657, EC 6.1.1.4). Catalysed by leucyl-tRNA synthetase: leuS (BSU30320).
- L-Lysine => L-Lysyl-tRNA. ATP + L-Lysine + tRNA(Lys) <=> AMP + Diphosphate + L-Lysyl-tRNA (R03658, EC 6.1.1.6). Catalysed by lysyl-tRNA synthetase, class II: lysS (BSU00820).
- L-Methionine => L-Methionyl-tRNA. ATP + L-Methionine + tRNA(Met) <=> AMP + Diphosphate + L-Methionyl-tRNA (R03659, EC 6.1.1.10). Catalysed by methionyl-tRNA synthetase: metS (BSU00380).
- L-Methionyl-tRNA + 10-Formyltetrahydrofolate <=> Tetrahydrofolate + N-Formylmethionyl-tRNA (R03940, EC 2.1.2.9). Catalysed by methionyl-tRNA formyltransferase: fmt (BSU15730).
- L-Phenylalanine => L-Phenylalanyl-tRNA(Phe). ATP + L-Phenylalanine + tRNA(Phe) <=> AMP + Diphosphate + L-Phenylalanyl-tRNA(Phe) (R03660, EC 6.1.1.20). Catalysed by phenylalanyl-tRNA synthetase alpha chain: pheS (BSU28640); phenylalanyl-tRNA synthetase beta chain: pheT (BSU28630).
- L-Proline => L-Prolyl-tRNA(Pro). ATP + L-Proline + tRNA(Pro) <=> AMP + Diphosphate + L-Prolyl-tRNA(Pro) (R03661, EC 6.1.1.15). Catalysed by prolyl-tRNA synthetase: proS (BSU16570).
- L-Serine => L-Seryl-tRNA(Ser). ATP + L-Serine + tRNA(Ser) <=> AMP + Diphosphate + L-Seryl-tRNA(Ser) (R03662, EC 6.1.1.11). Catalysed by seryl-tRNA synthetase: serS (BSU00130).
- L-Threonine => L-Threonyl-tRNA(Thr). ATP + L-Threonine + tRNA(Thr) <=> AMP + Diphosphate + L-Threonyl-tRNA(Thr) (R03663, EC 6.1.1.3). Catalysed by threonyl-tRNA synthetase: thrS (BSU28950), thrZ (BSU37560).
- L-Tryptophan => L-Tryptophanyl-tRNA(Trp). ATP + L-Tryptophan + tRNA(Trp) <=> AMP + Diphosphate + L-Tryptophanyl-tRNA(Trp) (R03664, EC 6.1.1.2). Catalysed by tryptophanyl-tRNA synthetase: trpS (BSU11420).
- L-Valine => L-Valyl-tRNA(Val). ATP + L-Valine + tRNA(Val) <=> AMP + Diphosphate + L-Valyl-tRNA(Val) (R03665, EC 6.1.1.9). Catalysed by valyl-tRNA synthetase: valS (BSU28090).
- L-Aspartate => L-Aspartyl-tRNA(Asp). tRNA(Asp) + L-Aspartate + ATP <=> L-Aspartyl-tRNA(Asp) + Diphosphate + AMP (R05577, EC 6.1.1.12). Catalysed by aspartyl-tRNA synthetase: aspS (BSU27550).
- L-Glutamate => L-Glutamyl-tRNA(Glu). tRNA(Glu) + L-Glutamate + ATP <=> L-Glutamyl-tRNA(Glu) + Diphosphate + AMP (R05578, EC 6.1.1.24). Catalysed by nondiscriminating glutamyl-tRNA synthetase: gltX.
- L-Serine => L-Seryl-tRNA(Sec). ATP + L-Serine + tRNA(Sec) <=> AMP + Diphosphate + L-Seryl-tRNA(Sec) (R08218, EC 6.1.1.11). Catalysed by seryl-tRNA synthetase: serS.

## Other genes on the map
- trnJ-Ala (BSU_tRNA_20): tRNA-Ala [K14218]
- trnI-Ala (BSU_tRNA_28): tRNA-Ala [K14218]
- trnO-Ala (BSU_tRNA_6): tRNA-Ala [K14218]
- trnB-Ala (BSU_tRNA_60): tRNA-Ala [K14218]
- trnSL-Ala1 (BSU_tRNA_86): tRNA-Ala [K14218]
- trnA-Ala (BSU_tRNA_9): tRNA-Ala [K14218]
- trnJ-Arg (BSU_tRNA_18): tRNA-Arg [K14219]
- trnI-Arg (BSU_tRNA_26): tRNA-Arg [K14219]
- trnB-Arg (BSU_tRNA_58): tRNA-Arg [K14219]
- trnE-Arg (BSU_tRNA_79): tRNA-Arg [K14219]
- trnQ-Arg (BSU_tRNA_81): tRNA-Arg [K14219]
- trnSL-Arg2 (BSU_tRNA_84): tRNA-Arg [K14219]
- trnSL-Arg1 (BSU_tRNA_85): tRNA-Arg [K14219]
- trnI-Asn (BSU_tRNA_23): tRNA-Asn [K14220]
- trnD-Asn (BSU_tRNA_29): tRNA-Asn [K14220]
- trnS-Asn (BSU_tRNA_45): tRNA-Asn [K14220]
- trnB-Asn (BSU_tRNA_70): tRNA-Asn [K14220]
- trnY-Asp (BSU_tRNA_2): tRNA-Asp [K14221]
- trnE-Asp (BSU_tRNA_22): tRNA-Asp [K14221]
- trnD-Asp (BSU_tRNA_34): tRNA-Asp [K14221]
- trnB-Asp (BSU_tRNA_65): tRNA-Asp [K14221]
- trnD-Cys (BSU_tRNA_42): tRNA-Cys [K14222]
- trnD-Gln (BSU_tRNA_40): tRNA-Gln [K14223]
- trnS-Gln (BSU_tRNA_48): tRNA-Gln [K14223]
- trnSL-Gln1 (BSU_tRNA_73): tRNA-Gln [K14223]
- trnSL-Gln2 (BSU_tRNA_74): tRNA-Gln [K14223]
- trnSL-Glu1 (BSU_tRNA_11): tRNA-Glu [K14224]
- trnY-Glu (BSU_tRNA_3): tRNA-Glu [K14224]
- trnD-Glu (BSU_tRNA_31): tRNA-Glu [K14224]
- trnS-Glu (BSU_tRNA_47): tRNA-Glu [K14224]
- trnB-Glu (BSU_tRNA_72): tRNA-Glu [K14224]
- trnSL-Glu2 (BSU_tRNA_75): tRNA-Glu [K14224]
- trnJ-Gly (BSU_tRNA_16): tRNA-Gly [K14225]
- trnI-Gly (BSU_tRNA_25): tRNA-Gly [K14225]
- trnD-Gly (BSU_tRNA_41): tRNA-Gly [K14225]
- trnB-Gly1 (BSU_tRNA_56): tRNA-Gly [K14225]
- trnB-Gly2 (BSU_tRNA_68): tRNA-Gly [K14225]
- trnE-Gly (BSU_tRNA_80): tRNA-Gly [K14225]
- trnSL-Gly1 (BSU_tRNA_82): tRNA-Gly [K14225]
- trnD-His (BSU_tRNA_39): tRNA-His [K14226]
- trnB-His (BSU_tRNA_67): tRNA-His [K14226]
- trnO-Ile (BSU_tRNA_5): tRNA-Ile [K14227]
- trnB-Ile2 (BSU_tRNA_69): tRNA-Ile [K14227]
- trnA-Ile (BSU_tRNA_8): tRNA-Ile [K14227]
- trnJ-Leu1 (BSU_tRNA_15): tRNA-Leu [K14228]
- trnJ-Leu2 (BSU_tRNA_17): tRNA-Leu [K14228]
- trnD-Leu1 (BSU_tRNA_43): tRNA-Leu [K14228]
- trnD-Leu2 (BSU_tRNA_44): tRNA-Leu [K14228]
- trnS-Leu1 (BSU_tRNA_50): tRNA-Leu [K14228]
- trnS-Leu2 (BSU_tRNA_51): tRNA-Leu [K14228]
- trnB-Leu1 (BSU_tRNA_55): tRNA-Leu [K14228]
- trnB-Leu2 (BSU_tRNA_57): tRNA-Leu [K14228]
- trnJ-Lys (BSU_tRNA_14): tRNA-Lys [K14229]
- trnY-Lys (BSU_tRNA_4): tRNA-Lys [K14229]
- trnS-Lys (BSU_tRNA_49): tRNA-Lys [K14229]
- trnB-Lys (BSU_tRNA_54): tRNA-Lys [K14229]
- trnSL-Met1 (BSU_tRNA_10): tRNA-Met [K14230]
- trnE-Met (BSU_tRNA_21): tRNA-Met [K14230]
- trnD-Met (BSU_tRNA_33): tRNA-Met [K14230]
- trnB-Met1 (BSU_tRNA_61): tRNA-Met [K14230]
- trnB-Met3 (BSU_tRNA_62): tRNA-Met [K14230]
- trnB-Met2 (BSU_tRNA_64): tRNA-Met [K14230]
- trnY-Phe (BSU_tRNA_1): tRNA-Phe [K14231]
- trnD-Phe (BSU_tRNA_35): tRNA-Phe [K14231]
- trnB-Phe (BSU_tRNA_66): tRNA-Phe [K14231]
- trnJ-Pro (BSU_tRNA_19): tRNA-Pro [K14232]
- trnI-Pro (BSU_tRNA_27): tRNA-Pro [K14232]
- trnB-Pro (BSU_tRNA_59): tRNA-Pro [K14232]
- trnD-Ser (BSU_tRNA_30): tRNA-Ser [K14233]
- trnS-Ser (BSU_tRNA_46): tRNA-Ser [K14233]
- trnB-Ser1 (BSU_tRNA_63): tRNA-Ser [K14233]
- trnSL-Ser1 (BSU_tRNA_7): tRNA-Ser [K14233]
- trnB-Ser2 (BSU_tRNA_71): tRNA-Ser [K14233]
- trnJ-Thr (BSU_tRNA_13): tRNA-Thr [K14234]
- trnI-Thr (BSU_tRNA_24): tRNA-Thr [K14234]
- trnD-Thr (BSU_tRNA_36): tRNA-Thr [K14234]
- trnB-Thr (BSU_tRNA_53): tRNA-Thr [K14234]
- trnSL-Thr1 (BSU_tRNA_76): tRNA-Thr [K14234]
- trnD-Trp (BSU_tRNA_38): tRNA-Trp [K14235]
- trnD-Tyr (BSU_tRNA_37): tRNA-Tyr [K14236]
- trnSL-Tyr1 (BSU_tRNA_77): tRNA-Tyr [K14236]
- trnJ-Val (BSU_tRNA_12): tRNA-Val [K14237]
- trnD-Val (BSU_tRNA_32): tRNA-Val [K14237]
- trnB-Val (BSU_tRNA_52): tRNA-Val [K14237]
- trnSL-Val1 (BSU_tRNA_78): tRNA-Val [K14237]
- trnSL-Val2 (BSU_tRNA_83): tRNA-Val [K14237]

## Compounds on the reference map, across all species
L-Glutamate; Glycine; L-Alanine; L-Lysine; L-Aspartate; L-Arginine; L-Glutamine; L-Serine; L-Methionine; L-Tryptophan; L-Phenylalanine; L-Tyrosine; L-Cysteine; Tetrahydrofolate; L-Leucine; L-Histidine; L-Proline; L-Asparagine; L-Valine; L-Threonine; 10-Formyltetrahydrofolate; L-Isoleucine; L-Alanyl-tRNA; O-Phospho-L-serine; L-Lysyl-tRNA; L-Leucyl-tRNA; L-Arginyl-tRNA(Arg); Glutaminyl-tRNA; Glycyl-tRNA(Gly); L-Methionyl-tRNA; L-Seryl-tRNA(Ser); L-Valyl-tRNA(Val); L-Prolyl-tRNA(Pro); L-Tyrosyl-tRNA(Tyr); L-Aspartyl-tRNA(Asp); L-Glutamyl-tRNA(Glu); L-Histidyl-tRNA(His); L-Threonyl-tRNA(Thr); L-Cysteinyl-tRNA(Cys); L-Isoleucyl-tRNA(Ile); N-Formylmethionyl-tRNA; L-Asparaginyl-tRNA(Asn); L-Phenylalanyl-tRNA(Phe); L-Tryptophanyl-tRNA(Trp); L-Glutamyl-tRNA(Gln); L-Aspartyl-tRNA(Asn); L-Seryl-tRNA(Sec); L-Selenocysteinyl-tRNA(Sec); L-Pyrrolysine; O-Phosphoseryl-tRNA(Sec); O-Phosphoseryl-tRNA(Cys); L-Pyrrolysyl-tRNA(Pyl)

Name of this pathway: Aminoacyl-tRNA biosynthesis - Bacillus subtilis subsp. subtilis 168
KEGG pathway bsu00970
Class: Genetic Information Processing > Translation

## Related pathways
- Alanine, aspartate and glutamate metabolism; Glycine, serine and threonine metabolism; Cysteine and methionine metabolism; Valine, leucine and isoleucine biosynthesis; Lysine biosynthesis; Arginine and proline metabolism; Histidine metabolism; Tryptophan metabolism; Phenylalanine, tyrosine and tryptophan biosynthesis

## References
- Sheppard K et al. From one amino acid to another: tRNA-dependent amino acid biosynthesis. Nucleic Acids Res 36:1813-25 (2008) doi:10.1093/nar/gkn015
- Polycarpo C et al. An aminoacyl-tRNA synthetase that specifically activates pyrrolysine. Proc Natl Acad Sci U S A 101:12450-4 (2004) doi:10.1073/pnas.0405362101
